Pathway: Nicotinate and nicotinamide metabolism - Actinopolyspora erythraea
KEGG pathway aey00760
Organism: Actinopolyspora erythraea (Prokaryotes > Bacteria > Actinomycetota > Actinopolyspora)
The steps and any description are KEGG's general ones. This genome's genes are matched to them by orthology.
Only part of this genome's gene assignments is listed here.
Class: Metabolism > Metabolism of cofactors and vitamins

Reactions:
Nicotinate D-ribonucleotide <=> Nicotinate. Nicotinate D-ribonucleotide + Diphosphate + ADP + Orthophosphate <=> Nicotinate + 5-Phospho-alpha-D-ribose 1-diphosphate + ATP + H2O + H+ (R01724, EC 6.3.4.21). Catalysed by nicotinate phosphoribosyltransferase: CDG81_16695.
Nicotinate D-ribonucleotide => Nicotinate D-ribonucleoside. Nicotinate D-ribonucleotide + H2O <=> Nicotinate D-ribonucleoside + Orthophosphate (R03346, EC 3.1.3.5). Catalysed by 5'-nucleotidase: CDG81_02630.
Nicotinamide D-ribonucleotide => Nicotinamide-beta-riboside. Nicotinamide D-ribonucleotide + H2O <=> Nicotinamide-beta-riboside + Orthophosphate (R02323, EC 3.1.3.5). Catalysed by 5'-nucleotidase: CDG81_02630.
